Organism: Hylia prasina. Proteins placed by automatic annotation (unreviewed entries).

Other members. Genes: Pcyt2 (HYLPRA_R13713, A0A7K5WD12), Pisd (HYLPRA_R04561, A0A7K5WRM7)

Pathway: phosphatidylethanolamine biosynthesis (phospholipid metabolism) in Hylia prasina.
